MapMan bin: Protein biosynthesis > translation elongation > eEF2 mRNA-translocation factor activity > regulatory eEF2 diphthamide-modification > diphthine methyl ester synthase (DPH5)
Species: Tripterygium wilfordii
Database: MapMan bin assignment (PLAZA 5.0)
Identifier: 17.5.2.2.5
Parent bin: Protein biosynthesis > translation elongation > eEF2 mRNA-translocation factor activity > regulatory eEF2 diphthamide-modification

Genes assigned to this bin (1):
- TWI56G0936
